L-methionine biosynthesis via salvage pathway in Mycolicibacterium sarraceniae

Class: Amino-acid biosynthesis. Proteins placed by automatic annotation (unreviewed entries).

Other members. Genes: mtnN (MSAR_14620, A0A7I7SRA6)
